Organism: Zoysia japonica ssp. nagirizaki
Source: MapMan bin assignment (PLAZA 5.0)

Biosynthesis (47):
Zjn_sc00005.1.g05450.1.sm.mk, Zjn_sc00009.1.g04580.1.am.mkhc, Zjn_sc00007.1.g05330.1.sm.mk, Zjn_sc00013.1.g00350.1.am.mk, Zjn_sc00034.1.g02430.1.sm.mk, Zjn_sc00001.1.g02140.1.am.mk, Zjn_sc00034.1.g05150.1.sm.mkhc, Zjn_sc00017.1.g04640.1.am.mkhc, Zjn_sc00068.1.g01620.1.sm.mkhc, Zjn_sc00003.1.g03980.1.sm.mkhc, Zjn_sc00008.1.g02000.1.sm.mkhc, Zjn_sc00255.1.g00060.1.am.mk, Zjn_sc00085.1.g00720.1.am.mkhc, Zjn_sc00101.1.g00330.1.sm.mkhc, Zjn_sc00020.1.g04410.1.sm.mkhc, Zjn_sc00012.1.g06240.1.sm.mk, Zjn_sc00003.1.g03210.1.am.mk, Zjn_sc00003.1.g10350.1.sm.mk, Zjn_sc00179.1.g00290.1.am.mk, Zjn_sc00002.1.g05400.1.sm.mkhc, Zjn_sc00131.1.g00160.1.sm.mk, Zjn_sc00004.1.g05310.1.am.mk, Zjn_sc00772.1.g00010.1.am.mk, Zjn_sc00017.1.g06360.1.sm.mk, Zjn_sc00022.1.g01830.1.am.mk,
Zjn_sc00044.1.g05430.1.sm.mkhc, Zjn_sc00002.1.g04530.1.am.mk, Zjn_sc00090.1.g00210.1.sm.mkhc, Zjn_sc00003.1.g00210.1.sm.mk, Zjn_sc00044.1.g03620.1.am.mk, Zjn_sc00016.1.g05420.1.sm.mkhc, Zjn_sc00009.1.g02020.1.sm.mk, Zjn_sc00025.1.g02380.1.am.mk, Zjn_sc00009.1.g01990.1.sm.mkhc, Zjn_sc00017.1.g06320.1.sm.mkhc, Zjn_sc00004.1.g11920.1.sm.mkhc, Zjn_sc00034.1.g02420.1.sm.mkhc, Zjn_sc00023.1.g04860.1.am.mk, Zjn_sc00002.1.g05420.1.am.mk, Zjn_sc00003.1.g03990.1.sm.mk, Zjn_sc00003.1.g10360.1.sm.mk, Zjn_sc00014.1.g00240.1.am.mk, Zjn_sc00012.1.g04720.1.am.mk, Zjn_sc00020.1.g01000.1.sm.mkhc, Zjn_sc00002.1.g17330.1.am.mkhc, Zjn_sc00085.1.g00710.1.sm.mkhc, Zjn_sc00002.1.g00910.1.am.mkhc

Modification and degradation (21):
Zjn_sc00016.1.g00600.1.sm.mkhc, Zjn_sc00002.1.g05190.1.am.mk, Zjn_sc00013.1.g08340.1.am.mk, Zjn_sc00003.1.g02430.1.sm.mkhc, Zjn_sc00009.1.g07740.1.sm.mkhc, Zjn_sc00013.1.g08350.1.sm.mkhc, Zjn_sc00044.1.g05390.1.sm.mkhc, Zjn_sc00002.1.g05140.1.am.mk, Zjn_sc00067.1.g00190.1.am.mkhc, Zjn_sc00014.1.g08410.1.sm.mkhc, Zjn_sc00001.1.g00180.1.am.mk, Zjn_sc00028.1.g04340.1.sm.mk, Zjn_sc00040.1.g04230.1.am.mk, Zjn_sc00014.1.g00040.1.am.mk, Zjn_sc00016.1.g00740.1.sm.mk, Zjn_sc00246.1.g00030.1.am.mkhc, Zjn_sc00036.1.g01460.1.sm.mkhc, Zjn_sc00028.1.g04440.1.sm.mkhc, Zjn_sc00172.1.g00110.1.am.mkhc, Zjn_sc00010.1.g02440.1.am.mk, Zjn_sc00133.1.g00620.1.sm.mkhc

MapMan bin: Cell wall organisation > hemicellulose > xylan
Identifier: 21.2.2
Parent bin: Cell wall organisation > hemicellulose
Child terms with annotated genes: Cell wall organisation > hemicellulose > xylan > biosynthesis (47); Cell wall organisation > hemicellulose > xylan > modification and degradation (21)
